Protein biosynthesis > ribosome biogenesis > large ribosomal subunit (LSU) > LSU proteome > component RPL10
Zoysia japonica ssp. nagirizaki, MapMan bin assignment (PLAZA 5.0)

Identifier: 17.1.2.1.9
Parent bin: Protein biosynthesis > ribosome biogenesis > large ribosomal subunit (LSU) > LSU proteome

Genes assigned to this bin (3):
- Zjn_sc00147.1.g00530.1.am.mkhc
- Zjn_sc00014.1.g00790.1.sm.mkhc
- Zjn_sc00003.1.g01380.1.am.mkhc
